Organism: Thetidibacter halocola. Proteins placed by automatic annotation (unreviewed entries).

Sub-pathway: chorismate from D-erythrose 4-phosphate and phosphoenolpyruvate
Step 2 of 7: 3-dehydroquinate synthase (EC 4.2.3.4). Genes: aroB (KB874_02210, A0A8J7WCN2)
  7-phospho-2-dehydro-3-deoxy-D-arabino-heptonate = 3-dehydroquinate + phosphate [RHEA:21968]
Step 3 of 7: 3-dehydroquinate dehydratase (EC 4.2.1.10). Genes: aroQ (KB874_07125, A0A8J8B7N9)
  3-dehydroquinate = 3-dehydroshikimate + H2O [RHEA:21096]
Step 4 of 7: shikimate dehydrogenase (NADP(+)) (EC 1.1.1.25). Genes: aroE (KB874_04875, A0A8J7WDM5)
  shikimate + NADP(+) = 3-dehydroshikimate + NADPH + H(+) [RHEA:17737]
Step 5 of 7: shikimate kinase (EC 2.7.1.71). Genes: aroK (KB874_02215, A0A8J7WCY9), aroK (KB874_18120, A0A8J7WE99)
  shikimate + ATP = 3-phosphoshikimate + ADP + H(+) [RHEA:13121]
Step 6 of 7: 3-phosphoshikimate 1-carboxyvinyltransferase (EC 2.5.1.19). Genes: aroA (KB874_10480, A0A8J8B7M2)
  3-phosphoshikimate + phosphoenolpyruvate = 5-O-(1-carboxyvinyl)-3-phosphoshikimate + phosphate [RHEA:21256]
Step 7 of 7: chorismate synthase (EC 4.2.3.5). Genes: aroC (KB874_11545, A0A8J8B8G7)
  5-O-(1-carboxyvinyl)-3-phosphoshikimate = chorismate + phosphate [RHEA:21020]

Pathway: chorismate biosynthesis (metabolic intermediate biosynthesis) in Thetidibacter halocola.
